Pectin degradation in Flavobacterium limicola

Class: Glycan metabolism. Proteins placed by automatic annotation (unreviewed entries).

Sub-pathway: 2-dehydro-3-deoxy-D-gluconate from pectin
Step 1 of 5: pectinesterase (EC 3.1.1.11). Genes: BC952_2463 (A0A495S063)
  [(1->4)-alpha-D-galacturonosyl methyl ester](n) + n H2O = [(1->4)-alpha-D-galacturonosyl](n) + n methanol + n H(+) [RHEA:22380]
Step 4 of 5: 5-dehydro-4-deoxy-D-glucuronate isomerase (EC 5.3.1.17). Genes: kduI (BC952_2447, A0A495RYA4)
  5-dehydro-4-deoxy-D-glucuronate = 3-deoxy-D-glycero-2,5-hexodiulosonate [RHEA:23896]
